Organism: Victivallis vadensis. Proteins placed by automatic annotation (unreviewed entries).

Member: thymidylate synthase (FAD) (EC 2.1.1.148). Genes: thyX (C8D82_11350, A0A2U1AZA4)
  dUMP + (6R)-5,10-methylene-5,6,7,8-tetrahydrofolate + NADPH + H(+) = dTMP + (6S)-5,6,7,8-tetrahydrofolate + NADP(+) [RHEA:29043]

Pathway: dTTP biosynthesis (pyrimidine metabolism) in Victivallis vadensis.
